Arginine biosynthesis in Salinispira pacifica L21-RPul-D2

Genome GCF_000507245.1 (Spirochaetota); 11 of 12 orthologous groups present.

- ArgA, N-acetylglutamate synthase (COG1246; EC 2.3.1.1): L21SP2_RS15260 (WP_024269481.1, 464 aa)
- ArgJ, Glutamate N-acetyltransferase (ornithine transacetylase) (COG1364; EC 2.3.1.1;EC 2.3.1.35): L21SP2_RS13375 (WP_053335708.1, 349 aa), L21SP2_RS17510 (WP_053335707.1, 121 aa)
- ArgB, N-acetylglutamate kinase (COG0548; EC 2.7.2.8): L21SP2_RS14200 (WP_024269268.1, 254 aa), L21SP2_RS15260 (WP_024269481.1, 464 aa)
- ArgC, N-acetyl-gamma-glutamylphosphate reductase (COG0002; EC 1.2.1.38): L21SP2_RS14195 (WP_024269267.1, 348 aa)
- ArgD, Acetylornithine aminotransferase (COG0160; EC 2.6.1.11): L21SP2_RS10130 (WP_024268411.1, 435 aa)
- ArgD, Acetylornithine aminotransferase (COG4992; EC 2.6.1.11;EC 2.6.1.17): L21SP2_RS14205 (WP_024269269.1, 422 aa)
- ArgE, Acetylornithine deacetylase (COG0624; EC 3.5.1.16): L21SP2_RS12165 (WP_041401549.1, 511 aa), L21SP2_RS15040 (WP_024269438.1, 402 aa)
- CarA, Carbamoylphosphate synthase small subunit (COG0505; EC 6.3.5.5): L21SP2_RS06685 (WP_024267745.1, 405 aa)
- ArgF, Ornithine carbamoyltransferase (COG0078; EC 2.1.3.3): L21SP2_RS04750 (WP_041402223.1, 331 aa)
- ArgG, Argininosuccinate synthase (COG0137; EC 6.3.4.5): L21SP2_RS14210 (WP_024269270.1, 424 aa)
- ArgH, Argininosuccinate lyase (COG0165; EC 4.3.2.1): L21SP2_RS08060 (WP_053335636.1, 339 aa)
Not found in this genome: CarB (COG0458)
